Tetrahydrofolate interconversion in Callithrix jacchus

Class: One-carbon metabolism. Proteins placed by automatic annotation (unreviewed entries).

Member: glycine hydroxymethyltransferase (EC 2.1.2.1). Genes: ENSCJAG00000007438.5 (F6XQA6), SHMT1 (F7BWK2)
  (6R)-5,10-methylene-5,6,7,8-tetrahydrofolate + glycine + H2O = (6S)-5,6,7,8-tetrahydrofolate + L-serine [RHEA:15481]
Member: methylenetetrahydrofolate reductase (NADPH) (EC 1.5.1.53); methylenetetrahydrofolate reductase [NAD(P)H] (EC 1.5.1.20). Genes: MTHFR (F7H2X2)
  (6S)-5-methyl-5,6,7,8-tetrahydrofolate + NADP(+) = (6R)-5,10-methylene-5,6,7,8-tetrahydrofolate + NADPH + H(+) [RHEA:19817]
Member: formate--tetrahydrofolate ligase (EC 6.3.4.3). Genes: MTHFD1L (F6PZF7)
  (6S)-5,6,7,8-tetrahydrofolate + formate + ATP = (6R)-10-formyltetrahydrofolate + ADP + phosphate [RHEA:20221]
Member: methenyltetrahydrofolate cyclohydrolase (EC 3.5.4.9); formate--tetrahydrofolate ligase (EC 6.3.4.3). Genes: MTHFD1 (F6YH42)
  (6R)-5,10-methenyltetrahydrofolate + H2O = (6R)-10-formyltetrahydrofolate + H(+) [RHEA:23700]
  (6S)-5,6,7,8-tetrahydrofolate + formate + ATP = (6R)-10-formyltetrahydrofolate + ADP + phosphate [RHEA:20221]
Other members. Genes: SHMT1 (A0ACM8QVT7), MTHFD1 (A0ACM8QZI7)
